A KEGG organism pathway
Organism: Clostridium kluyveri DSM 555 (Prokaryotes > Bacteria > Clostridia > Clostridium)
Genes are placed on KEGG's reference pathway by orthology. The organism may not use every step.

Reaction sequence 1:
1) D-Fructose 6-phosphate => D-Glucosamine 6-phosphate. L-Glutamine + D-Fructose 6-phosphate <=> L-Glutamate + D-Glucosamine 6-phosphate (R00768, EC 2.6.1.16). Catalysed by glutamine---fructose-6-phosphate transaminase (isomerizing): glmS (CKL_0317).
2) D-Glucosamine 6-phosphate <=> alpha-D-Glucosamine 1-phosphate. alpha-D-Glucosamine 1-phosphate <=> D-Glucosamine 6-phosphate (R02060, EC 5.4.2.10). Catalysed by phosphoglucosamine mutase: glmM (CKL_0316).
3) alpha-D-Glucosamine 1-phosphate => N-Acetyl-alpha-D-glucosamine 1-phosphate. Acetyl-CoA + alpha-D-Glucosamine 1-phosphate <=> CoA + N-Acetyl-alpha-D-glucosamine 1-phosphate (R05332, EC 2.3.1.157). Catalysed by bifunctional UDP-N-acetylglucosamine pyrophosphorylase / glucosamine-1-phosphate N-acetyltransferase: gcaD (CKL_0146).
4) N-Acetyl-alpha-D-glucosamine 1-phosphate => UDP-N-acetyl-alpha-D-glucosamine. UTP + N-Acetyl-alpha-D-glucosamine 1-phosphate <=> Diphosphate + UDP-N-acetyl-alpha-D-glucosamine (R00416, EC 2.7.7.23). Catalysed by bifunctional UDP-N-acetylglucosamine pyrophosphorylase / glucosamine-1-phosphate N-acetyltransferase: gcaD.
5) UDP-N-acetyl-alpha-D-glucosamine => UDP-N-acetyl-3-(1-carboxyvinyl)-D-glucosamine. Phosphoenolpyruvate + UDP-N-acetyl-alpha-D-glucosamine <=> UDP-N-acetyl-3-(1-carboxyvinyl)-D-glucosamine + Orthophosphate (R00660, EC 2.5.1.7). Catalysed by UDP-N-acetylglucosamine 1-carboxyvinyltransferase: murA1 (CKL_0127), murA2 (CKL_3685).
6) UDP-N-acetyl-3-(1-carboxyvinyl)-D-glucosamine => UDP-N-acetylmuramate. UDP-N-acetylmuramate + NAD+ <=> UDP-N-acetyl-3-(1-carboxyvinyl)-D-glucosamine + NADH + H+ (R03191, EC 1.3.1.98). Catalysed by UDP-N-acetylmuramate dehydrogenase: murB (CKL_3565). Alternatively: UDP-N-acetylmuramate + NADP+ <=> UDP-N-acetyl-3-(1-carboxyvinyl)-D-glucosamine + NADPH + H+ (R03192, EC 1.3.1.98). Catalysed by UDP-N-acetylmuramate dehydrogenase: murB.

Reaction sequence 2:
1) alpha-D-Glucose => alpha-D-Glucose 6-phosphate. ATP + alpha-D-Glucose <=> ADP + alpha-D-Glucose 6-phosphate (R01786, EC 2.7.1.2). Catalysed by glucokinase: CKL_1597.
2) alpha-D-Glucose 6-phosphate <=> D-Glucose 1-phosphate. D-Glucose 1-phosphate <=> alpha-D-Glucose 6-phosphate (R00959, EC 5.4.2.2). Catalysed by phosphoglucomutase: pgm2 (CKL_3180).
3) D-Glucose 1-phosphate <=> UDP-glucose. UTP + D-Glucose 1-phosphate <=> Diphosphate + UDP-glucose (R00289, EC 2.7.7.9). Catalysed by UTP--glucose-1-phosphate uridylyltransferase: galU (CKL_3178), CKL_3363.

Reaction sequence 3:
1) D-Fructose 6-phosphate <=> D-Mannose 6-phosphate. D-Mannose 6-phosphate <=> D-Fructose 6-phosphate (R00772, EC 5.3.1.8). Catalysed by mannose-6-phosphate isomerase: CKL_3419.
2) D-Mannose 6-phosphate <=> D-Mannose 1-phosphate (R01818, EC 5.4.2.8). Catalysed by mannose-1-phosphate guanylyltransferase / phosphomannomutase: CKL_0995, CKL_1778.
3) D-Mannose 1-phosphate <=> GDP-mannose. GTP + D-Mannose 1-phosphate <=> Diphosphate + GDP-mannose (R00885, EC 2.7.7.13). Catalysed by mannose-1-phosphate guanylyltransferase: manC (CKL_3746); mannose-1-phosphate guanylyltransferase / phosphomannomutase: CKL_0995, CKL_1778.

Reaction sequence 4:
1) UDP-glucose => UDP-glucuronate. UDP-glucose + H2O + 2 NAD+ <=> UDP-glucuronate + 2 NADH + 2 H+ (R00286, EC 1.1.1.22). Catalysed by UDPglucose 6-dehydrogenase: rkpK (CKL_2099).
2) UDP-glucuronate <=> UDP-D-galacturonate (R01385, EC 5.1.3.6). Catalysed by UDP-glucuronate 4-epimerase: capI (CKL_2098).

Reaction sequence 5:
1) UDP-glucose <=> UDP-alpha-D-galactose (R00291, EC 5.1.3.2). Catalysed by UDP-glucose 4-epimerase: galE (CKL_1547).
2) UDP-alpha-D-galactose <=> UDP-alpha-D-galactofuranose (R00505, EC 5.4.99.9). Catalysed by UDP-galactopyranose mutase: glf (CKL_3625).

Further reactions:
  UDP-N-acetyl-alpha-D-glucosamine <=> UDP-N-acetyl-D-mannosamine (R00420, EC 5.1.3.14). Catalysed by UDP-N-acetylglucosamine 2-epimerase (non-hydrolysing): epsC (CKL_3699).
  N-Acetyl-D-glucosamine => N-Acetyl-D-glucosamine 6-phosphate. Protein N(pi)-phospho-L-histidine + N-Acetyl-D-glucosamine <=> Protein histidine + N-Acetyl-D-glucosamine 6-phosphate (R05199, EC 2.7.1.193). Catalysed by sugar PTS system EIIA component: CKL_3586.
  N-Acetylmuramate => N-Acetylmuramic acid 6-phosphate. N-Acetylmuramate + Protein N(pi)-phospho-L-histidine <=> N-Acetylmuramic acid 6-phosphate + Protein histidine (R08559, EC 2.7.1.192). Catalysed by sugar PTS system EIIA component: CKL_3586.
  alpha-D-Glucose 6-phosphate <=> beta-D-Fructose 6-phosphate (R02740, EC 5.3.1.9). Catalysed by glucose-6-phosphate isomerase: pgi (CKL_3491).
  alpha-D-Glucose 6-phosphate <=> D-Fructose 6-phosphate (R13199, EC 5.3.1.9). Catalysed by glucose-6-phosphate isomerase: pgi.
  D-Glucose 1-phosphate <=> ADP-glucose. ATP + D-Glucose 1-phosphate <=> Diphosphate + ADP-glucose (R00948, EC 2.7.7.27). Catalysed by glucose-1-phosphate adenylyltransferase: glgD (CKL_3493), glgC (CKL_3494).
  UDP-L-arabinose <=> UDP-L-arabinofuranose (R09009, EC 5.4.99.9). Catalysed by UDP-galactopyranose mutase: glf.
  D-Glucose => alpha-D-Glucose 6-phosphate. Protein N(pi)-phospho-L-histidine + D-Glucose <=> Protein histidine + alpha-D-Glucose 6-phosphate (R02738, EC 2.7.1.199). Catalysed by sugar PTS system EIIA component: CKL_3586.

The pathway described above: Amino sugar and nucleotide sugar metabolism - Clostridium kluyveri DSM 555
KEGG pathway ckl00520
Class: Metabolism > Glycan biosynthesis and metabolism

Modules complete in this genome:
  UDP-Glc biosynthesis, Glc => UDP-Glc (M00549)
  UDP-GlcNAc biosynthesis, prokaryotes, Fru-6P => UDP-GlcNAc (M00909)
  UDP-MurNAc biosynthesis, Fru-6P => UDP-MurNAc (M00995)
  UDP-GlcA/GalA biosynthesis, UDP-Glc => UDP-GlcA => UDP-GalA (M00999)
  UDP-Galf biosynthesis, UDP-Glc => UDP-Galf (M01004)
  GDP-Man biosynthesis, Fru-6P => GDP-Man (M01000)
